Arabinogalactan biosynthesis - Mycobacterium - Streptomyces platensis
KEGG pathway spla00572
Organism: Streptomyces platensis (Prokaryotes > Bacteria > Actinomycetota > Streptomyces)
Projected from a reference pathway through KEGG orthologs, so not all of it need apply to this organism.
Only part of this genome's gene assignments is listed here.
Class: Metabolism > Glycan biosynthesis and metabolism

Just like lipoarabinomannan (map00571), arabinogalactan (AG) is a major heteropolysaccharide found on the mycobacterium cell wall. AG consists of a linear galactan chain of galactofuranosyl (Galf) residues covalently connected to peptidoglycan (PG), with branches of three similar arabinan chains comprising arabinofuranosyl (Araf) residues. The non-reducing ends of arabinans are often covalently attached to the long fatty acids of mycolic acids. Thus, the covalently linked network of PG and mycolylated AG, termed the mycolyl-arabinogalactan-peptidoglycan (mAGP) complex, forms an exceptionally robust cell wall and provides a permeability barrier to antibiotics.

## Reactions
- Decaprenol phosphate + UDP-N-acetyl-D-glucosamine => GlcNAc-pyrophosphoryldecaprenol. UDP-N-acetyl-D-glucosamine + Decaprenol phosphate <=> UMP + GlcNAc-pyrophosphoryldecaprenol (R12075, EC 2.7.8.35). Catalysed by UDP-GlcNAc:undecaprenyl-phosphate/decaprenyl-phosphate GlcNAc-1-phosphate transferase: CP981_26605.
